Pathway: Gap junction - Apaloderma vittatum (bar-tailed trogon)
KEGG pathway avit04540
Organism: Apaloderma vittatum (bar-tailed trogon) (Eukaryotes > Animals > Birds > other Telluraves)
The steps and any description are KEGG's general ones. This genome's genes are matched to them by orthology.
Only part of this genome's gene assignments is listed here.
Class: Cellular Processes > Cellular community - eukaryotes

## Interactions and regulation (reference wiring, genes placed by orthology)
  LPAR1 is linked to 1-Acyl-sn-glycerol 3-phosphate (relation type not given).
  LPAR1 activates 104268582 [GNAI]/104272228 [GNAI].
  104268582 [GNAI]/104272228 [GNAI] activates KRAS/NRAS/104273878 [HRAS].
  KRAS/NRAS/104273878 [HRAS] activates RAF1.
  RAF1 activates MAP2K1/MAP2K2.
  MAP2K1/MAP2K2 activates MAPK1.
  MAPK1 inhibits GJA1/GJD2 by phosphorylation.
  GJA1/GJD2 binds GJA1/GJD2 and TJP1.
  GJA1 binds GJA1.
  EGF group (EGF, PDGFA, PDGFB, PDGFC, PDGFD) activates EGFR/PDGFRA/PDGFRB.
  EGFR/PDGFRA/PDGFRB activates GRB2 and 104274812 [SRC].
  GRB2 activates SOS1/104275361 [SOS].
  SOS1/104275361 [SOS] activates KRAS/NRAS/104273878 [HRAS].
  104274812 [SRC] activates MAP3K2.
  104274812 [SRC] acts indirectly on GJA1/GJD2.
  MAP3K2 activates MAP2K5.
  CSNK1D activates GJA1 by phosphorylation.
  GJA1 binds TUBAL3 group (TUBAL3, 104268865 [TUBA], 104269389 [TUBA], 104271768 [TUBA]) and 104267217 [TUBB] group (104267217 [TUBB], 104268219 [TUBB], 104269821 [TUBB], 104278060 [TUBB]).
  104279584 [ADRB1] is linked to L-Noradrenaline (relation type not given).
  CDK1 inhibits GJA1/GJD2 by phosphorylation.
  DRD1 is linked to Dopamine (relation type not given).
  DRD2 is linked to Dopamine (relation type not given).
  DRD2 activates 104268582 [GNAI]/104272228 [GNAI].
  104268582 [GNAI]/104272228 [GNAI] inhibits ADCY5 group (ADCY5, ADCY8, ADCY9, 104269827 [ADCY7]).
  ADCY5 group is linked to 104272387 [PKA] via 3',5'-Cyclic AMP.
  104272387 [PKA] acts indirectly on GJA1/GJD2.
  HTR2A/HTR2B/104275715 [HTR2] is linked to Serotonin (relation type not given).
  HTR2A/HTR2B/104275715 [HTR2] activates GNA11/104268986 [GNAQ].
  GNA11/104268986 [GNAQ] activates PLCB2/PLCB1/PLCB4.
  PLCB2/PLCB1/PLCB4 is linked to 104276351 [PRKCA]/104276755 [PRKCB] via Diacylglycerol.
  PLCB2/PLCB1/PLCB4 is linked to ITPR3 via D-myo-Inositol 1,4,5-trisphosphate.
  104276351 [PRKCA]/104276755 [PRKCB] acts indirectly on GJA1/GJD2.
  ITPR3 is linked to 104276351 [PRKCA]/104276755 [PRKCB] via Calcium cation.
  GRM1/GRM5 is linked to L-Glutamate (relation type not given).
  GRM1/GRM5 activates GNA11/104268986 [GNAQ].
  GUCY1A1/GUCY1B1 is linked to PRKG1 via 3',5'-Cyclic GMP.
  GUCY1A1/GUCY1B1 is linked to Nitric oxide (relation type not given).
  PRKG1 acts indirectly on GJA1/GJD2.

## Genes
  CDK1 (104280388): cyclin-dependent kinase 1 isoform X1 [K02087; EC 2.7.11.22, 2.7.11.23]
  104276351: protein kinase C alpha type [K02677; EC 2.7.11.13]
  104273878: GTPase HRas [K02833]
  SOS1 (104273089): son of sevenless homolog 1 [K03099]
  104275361: LOW QUALITY PROTEIN: son of sevenless homolog 2-like [K03099]
  104279584: LOW QUALITY PROTEIN: beta-1 adrenergic receptor-like [K04141]
  DRD1 (104277852): D(1A) dopamine receptor [K04144]
  DRD2 (104276636): D(2) dopamine receptor isoform X1 [K04145]
  HTR2A (104273716): 5-hydroxytryptamine receptor 2A [K04157]
  104275715: 5-hydroxytryptamine receptor 2C-like [K04157]
  HTR2B (104281318): 5-hydroxytryptamine receptor 2B [K04157]
  LPAR1 (104269776): lysophosphatidic acid receptor 1 [K04289]
  104272387: cAMP-dependent protein kinase catalytic subunit beta [K04345; EC 2.7.11.11]
  EGF (104274119): pro-epidermal growth factor [K04357]
  PDGFA (104269103): platelet-derived growth factor subunit A [K04359]
  EGFR (104276524): LOW QUALITY PROTEIN: epidermal growth factor receptor [K04361; EC 2.7.10.1]
  PDGFRA (104273942): platelet-derived growth factor receptor alpha [K04363; EC 2.7.10.1]
  GRB2 (104278576): growth factor receptor-bound protein 2 isoform X1 [K04364]
  RAF1 (104274018): RAF proto-oncogene serine/threonine-protein kinase [K04366; EC 2.7.11.1]
  MAP2K1 (104270203): dual specificity mitogen-activated protein kinase kinase 1 [K04368; EC 2.7.12.2]
  MAP2K2 (104281173): dual specificity mitogen-activated protein kinase kinase 2 [K04369; EC 2.7.12.2]
  MAPK1 (104274457): mitogen-activated protein kinase 1 [K04371; EC 2.7.11.24]
  MAP3K2 (104275935): mitogen-activated protein kinase kinase kinase 2 [K04420; EC 2.7.11.25]
  MAP2K5 (104278454): dual specificity mitogen-activated protein kinase kinase 5 [K04463; EC 2.7.12.2]
  GRM1 (104279115): metabotropic glutamate receptor 1 [K04603]
  GRM5 (104276285): metabotropic glutamate receptor 5 [K04604]
  104268582: guanine nucleotide-binding protein G(i) subunit alpha-1 [K04630]
  104272228: guanine nucleotide-binding protein G(k) subunit alpha-like [K04630]
  104268986: guanine nucleotide-binding protein G(q) subunit alpha [K04634]
  GNA11 (104270213): guanine nucleotide-binding protein subunit alpha-11 isoform X1 [K04635]
  ITPR3 (104276386): inositol 1,4,5-trisphosphate receptor type 3 [K04960]
  PDGFRB (104276794): platelet-derived growth factor receptor beta [K05089; EC 2.7.10.1]
  PDGFC (104279482): platelet-derived growth factor C [K05450]
  PDGFD (104279528): platelet-derived growth factor D [K05450]
  TJP1 (104280024): tight junction protein 1 [K05701]
  104274812: tyrosine-protein kinase Src [K05704; EC 2.7.10.2]
  PLCB2 (104273405): 1-phosphatidylinositol 4,5-bisphosphate phosphodiesterase beta-2 [K05858; EC 3.1.4.11]
  PLCB1 (104277566): 1-phosphatidylinositol 4,5-bisphosphate phosphodiesterase beta-1 [K05858; EC 3.1.4.11]
  PLCB4 (104280343): 1-phosphatidylinositol 4,5-bisphosphate phosphodiesterase beta-4 isoform X1 [K05858; EC 3.1.4.11]
  GJA1 (104273436): gap junction alpha-1 protein [K07372]
  GJD2 (104269875): gap junction delta-2 protein [K07373]
  104268865: tubulin alpha-8 chain [K07374]
  104269389: tubulin alpha-3 chain [K07374]
  TUBAL3 (104270863): LOW QUALITY PROTEIN: tubulin alpha chain-like 3 [K07374]
  104271768: tubulin alpha-8 chain [K07374]
  104267217: tubulin beta chain [K07375]
  104268219: tubulin beta-5 chain [K07375]
  104269821: tubulin beta chain isoform X1 [K07375]
  104278060: LOW QUALITY PROTEIN: tubulin beta-6 chain-like [K07375]
  PRKG1 (104276570): cGMP-dependent protein kinase 1 [K07376; EC 2.7.11.12]
  KRAS (104273514): GTPase KRas isoform X1 [K07827]
  NRAS (104276512): GTPase NRas [K07828]
  ADCY5 (104270788): adenylate cyclase type 5 [K08045; EC 4.6.1.1]
  104269827: adenylate cyclase type 7-like [K08047; EC 4.6.1.1]
  ADCY8 (104279107): adenylate cyclase type 8 [K08048; EC 4.6.1.1]
  ADCY9 (104273239): adenylate cyclase type 9 [K08049; EC 4.6.1.1]
  CSNK1D (104268843): casein kinase 1, delta [K08959; EC 2.7.11.1]
  GUCY1A1 (104278398): guanylate cyclase soluble subunit alpha-3 isoform X1 [K12318; EC 4.6.1.2]
  GUCY1B1 (104268670): guanylate cyclase soluble subunit beta-1 [K12319; EC 4.6.1.2]
  PDGFB (104281023): platelet-derived growth factor subunit B [K17386]
  104276755: protein kinase C beta type [K19662; EC 2.7.11.13]
